Organism: Leptospirillum ferriphilum YSK. Proteins placed by automatic annotation (unreviewed entries).

Sub-pathway: CoA from (R)-pantothenate
Step 1 of 5: pantothenate kinase (EC 2.7.1.33). Genes: coaX (Y981_05185, A0A059XSR7)
  (R)-pantothenate + ATP = (R)-4'-phosphopantothenate + ADP + H(+) [RHEA:16373]
Step 3 of 5: phosphopantothenoylcysteine decarboxylase (EC 4.1.1.36); phosphopantothenate--cysteine ligase (CTP) (EC 6.3.2.5). Genes: coaBC (Y981_07570, A0A059XZM7)
  N-[(R)-4-phosphopantothenoyl]-L-cysteine + H(+) = (R)-4'-phosphopantetheine + CO2 [RHEA:16793]
  (R)-4'-phosphopantothenate + L-cysteine + CTP = N-[(R)-4-phosphopantothenoyl]-L-cysteine + CMP + diphosphate + H(+) [RHEA:19397]
Step 4 of 5: pantetheine-phosphate adenylyltransferase (EC 2.7.7.3). Genes: coaD (Y981_06140, A0A059XTT4)
  (R)-4'-phosphopantetheine + ATP + H(+) = 3'-dephospho-CoA + diphosphate [RHEA:19801]
Step 5 of 5: dephospho-CoA kinase (EC 2.7.1.24). Genes: coaE (Y981_00800, A0A059XX71)
  3'-dephospho-CoA + ATP = ADP + CoA + H(+) [RHEA:18245]

Pathway: coenzyme A biosynthesis (cofactor biosynthesis) in Leptospirillum ferriphilum YSK.
